L-histidine biosynthesis in Sphingomonas psychrotolerans

Class: Amino-acid biosynthesis. Proteins placed by automatic annotation (unreviewed entries).

Sub-pathway: L-histidine from 5-phospho-alpha-D-ribose 1-diphosphate
Step 1 of 9: ATP phosphoribosyltransferase (EC 2.4.2.17). Genes: hisG (CVN68_11270, A0A2K8MF36)
  1-(5-phospho-beta-D-ribosyl)-ATP + diphosphate = 5-phospho-alpha-D-ribose 1-diphosphate + ATP [RHEA:18473]
Step 2 of 9: phosphoribosyl-ATP diphosphatase (EC 3.6.1.31). Genes: hisE (CVN68_18430, A0A2K8MNY5)
  1-(5-phospho-beta-D-ribosyl)-ATP + H2O = 1-(5-phospho-beta-D-ribosyl)-5'-AMP + diphosphate + H(+) [RHEA:22828]
Step 3 of 9: phosphoribosyl-AMP cyclohydrolase (EC 3.5.4.19); phosphoribosyl-ATP diphosphatase (EC 3.6.1.31). Genes: hisI (CVN68_04855, A0A2K8MJL4)
  1-(5-phospho-beta-D-ribosyl)-5'-AMP + H2O = 1-(5-phospho-beta-D-ribosyl)-5-[(5-phospho-beta-D-ribosylamino)methylideneamino]imidazole-4-carboxamide [RHEA:20049]
  1-(5-phospho-beta-D-ribosyl)-ATP + H2O = 1-(5-phospho-beta-D-ribosyl)-5'-AMP + diphosphate + H(+) [RHEA:22828]
Step 4 of 9: 1-(5-phosphoribosyl)-5-[(5-phosphoribosylamino)methylideneamino]imidazole-4-carboxamide isomerase (EC 5.3.1.16). Genes: hisA (CVN68_18450, A0A2K8MIH7)
  1-(5-phospho-beta-D-ribosyl)-5-[(5-phospho-beta-D-ribosylamino)methylideneamino]imidazole-4-carboxamide = 5-[(5-phospho-1-deoxy-D-ribulos-1-ylimino)methylamino]-1-(5-phospho-beta-D-ribosyl)imidazole-4-carboxamide [RHEA:15469]
Step 5 of 9: imidazole glycerol-phosphate synthase (EC 4.3.2.10). Genes: hisF (CVN68_18440, A0A2K8MQF5)
  5-[(5-phospho-1-deoxy-D-ribulos-1-ylimino)methylamino]-1-(5-phospho-beta-D-ribosyl)imidazole-4-carboxamide + L-glutamine = D-erythro-1-(imidazol-4-yl)glycerol 3-phosphate + 5-amino-1-(5-phospho-beta-D-ribosyl)imidazole-4-carboxamide + L-glutamate + H(+) [RHEA:24793]
Step 5 of 9: imidazole glycerol-phosphate synthase (EC 4.3.2.10); glutaminase (EC 3.5.1.2). Genes: hisH (CVN68_18455, A0A2K8MIK7)
  5-[(5-phospho-1-deoxy-D-ribulos-1-ylimino)methylamino]-1-(5-phospho-beta-D-ribosyl)imidazole-4-carboxamide + L-glutamine = D-erythro-1-(imidazol-4-yl)glycerol 3-phosphate + 5-amino-1-(5-phospho-beta-D-ribosyl)imidazole-4-carboxamide + L-glutamate + H(+) [RHEA:24793]
  L-glutamine + H2O = L-glutamate + NH4(+) [RHEA:15889]
Step 6 of 9: imidazoleglycerol-phosphate dehydratase (EC 4.2.1.19). Genes: hisB (CVN68_18465, A0A2K8MIJ5)
  D-erythro-1-(imidazol-4-yl)glycerol 3-phosphate = 3-(imidazol-4-yl)-2-oxopropyl phosphate + H2O [RHEA:11040]
Step 7 of 9: histidinol-phosphate transaminase (EC 2.6.1.9). Genes: hisC (CVN68_14630, A0A2K8MGQ2)
  L-histidinol phosphate + 2-oxoglutarate = 3-(imidazol-4-yl)-2-oxopropyl phosphate + L-glutamate [RHEA:23744]
Step 9 of 9: histidinol dehydrogenase (EC 1.1.1.23). Genes: hisD (CVN68_11265, A0A2K8MF15)
  L-histidinol + 2 NAD(+) + H2O = L-histidine + 2 NADH + 3 H(+) [RHEA:20641]
